Cellulose degradation in Aspergillus fumigatus

Class: Glycan metabolism. Proteins placed by automatic annotation (unreviewed entries).

Other members. Genes: bgl3 (F1DGF3), bglW (A0A0A7RTN7)
